Hexose metabolism in Mucilaginibacter corticis

Class: Carbohydrate metabolism. Proteins placed by automatic annotation (unreviewed entries).

Member: aldose 1-epimerase (EC 5.1.3.3). Genes: FO440_21840 (A0A556M9C3), FO440_15950 (A0A556MH73), FO440_15945 (A0A556MH93), FO440_16825 (A0A556MHM5), FO440_14320 (A0A556MLW6), FO440_06150 (A0A556MV34)
  alpha-D-glucose = beta-D-glucose [RHEA:10264]
